A KEGG organism pathway
Organism: Physcomitrium patens (spreading earthmoss) (Eukaryotes > Plants > other Land plants > Mosses)
Derived from the reference map by orthology, which does not show that the pathway is active here.

[Reaction sequence 1]
1) Propanoyl-CoA <=> Propenoyl-CoA. Propanoyl-CoA + Oxygen <=> Propenoyl-CoA + Hydrogen peroxide (R12356, EC 1.3.3.6). Catalysed by acyl-CoA oxidase: 112277804, 112282447, 112283942, 112291573, 112290726, 112280398, 112288099.
2) Propenoyl-CoA <=> 3-Hydroxypropionyl-CoA. 3-Hydroxypropionyl-CoA <=> Propenoyl-CoA + H2O (R03045, EC 4.2.1.17). Catalysed by enoyl-CoA hydratase: 112285333; enoyl-CoA hydratase: 112286081.
3) 3-Hydroxypropionyl-CoA => 3-Hydroxypropanoate. 3-Hydroxypropanoate + CoA <=> 3-Hydroxypropionyl-CoA + H2O (R03158, EC 3.1.2.4). Catalysed by 3-hydroxyisobutyryl-CoA hydrolase: 112274715, 112281805, 112286814, 112292939, 112279098, 112291583.
4) 3-Hydroxypropanoate <=> 3-Oxopropanoate. 3-Hydroxypropanoate + NAD+ <=> 3-Oxopropanoate + NADH + H+ (R01608, EC 1.1.1.59). Catalysed by 3-hydroxyisobutyrate/3-hydroxypropionate dehydrogenase: 112279665.
5) 3-Oxopropanoate => Acetyl-CoA. 3-Oxopropanoate + CoA + NAD+ <=> Acetyl-CoA + CO2 + NADH + H+ (R00705, EC 1.2.1.18, 1.2.1.27). Catalysed by malonate-semialdehyde dehydrogenase (acetylating) / methylmalonate-semialdehyde dehydrogenase: 112274147. Alternatively: 3-Oxopropanoate + CoA + NADP+ <=> Acetyl-CoA + CO2 + NADPH + H+ (R00706, EC 1.2.1.18). Catalysed by malonate-semialdehyde dehydrogenase (acetylating) / methylmalonate-semialdehyde dehydrogenase: 112274147.

[Further reactions]
(S)-Methylmalonyl-CoA <=> (R)-Methylmalonyl-CoA. (R)-Methylmalonyl-CoA <=> (S)-Methylmalonyl-CoA (R02765, EC 5.1.99.1). Catalysed by methylmalonyl-CoA/ethylmalonyl-CoA epimerase: 112275493.
Propanoyl-CoA <=> Propionyladenylate. Propionyladenylate + CoA <=> AMP + Propanoyl-CoA (R00926, EC 6.2.1.1). Catalysed by acetyl-CoA synthetase: 112273450, 112286963, 112288755.
Propionyladenylate <=> Propanoate. ATP + Propanoate <=> Diphosphate + Propionyladenylate (R01354, EC 6.2.1.1). Catalysed by acetyl-CoA synthetase: 112273450, 112286963, 112288755.
Thiamin diphosphate + 2-Oxobutanoate => 2-(alpha-Hydroxypropyl)thiamine diphosphate. 2-Oxobutanoate + Thiamin diphosphate <=> 2-(alpha-Hydroxypropyl)thiamine diphosphate + CO2 (R10996, EC 1.2.4.4). Catalysed by 2-oxoisovalerate dehydrogenase E1 component subunit alpha: 112284577; 2-oxoisovalerate dehydrogenase E1 component subunit beta: 112273577.
2-(alpha-Hydroxypropyl)thiamine diphosphate + Enzyme N6-(lipoyl)lysine <=> Enzyme N6-(S-propyldihydrolipoyl)lysine + Thiamin diphosphate (R10997, EC 1.2.4.4). Catalysed by 2-oxoisovalerate dehydrogenase E1 component subunit alpha: 112284577; 2-oxoisovalerate dehydrogenase E1 component subunit beta: 112273577.
Enzyme N6-(S-propyldihydrolipoyl)lysine => Enzyme N6-(dihydrolipoyl)lysine + Propanoyl-CoA. Propanoyl-CoA + Enzyme N6-(dihydrolipoyl)lysine <=> CoA + Enzyme N6-(S-propyldihydrolipoyl)lysine (R10998, EC 2.3.1.168). Catalysed by 2-oxoisovalerate dehydrogenase E2 component (dihydrolipoyl transacylase): 112284286.
Enzyme N6-(dihydrolipoyl)lysine => Enzyme N6-(lipoyl)lysine. Enzyme N6-(dihydrolipoyl)lysine + NAD+ <=> Enzyme N6-(lipoyl)lysine + NADH + H+ (R07618, EC 1.8.1.4). Catalysed by dihydrolipoyl dehydrogenase: 112279495, 112285656, 112290022, 112294508.
Acetyl-CoA => Malonyl-CoA. ATP + Acetyl-CoA + HCO3- <=> ADP + Orthophosphate + Malonyl-CoA (R00742, EC 6.4.1.2). Catalysed by acetyl-CoA carboxylase, biotin carboxylase subunit: 112276517, 112285309; acetyl-CoA carboxylase carboxyl transferase subunit alpha: 112272799, 112274477, 112275096; acetyl-CoA carboxylase carboxyl transferase subunit beta: accD (2546800); acetyl-CoA carboxylase biotin carboxyl carrier protein: 112278522, 112293072; acetyl-CoA carboxylase / biotin carboxylase 1: 112281694, 112290690.
Malonyl-CoA => Acetyl-CoA. Malonyl-CoA <=> Acetyl-CoA + CO2 (R00233, EC 4.1.1.9). Catalysed by malonyl-CoA decarboxylase: 112284609.
(S)-Methylmalonate semialdehyde => Propanoyl-CoA. (S)-Methylmalonate semialdehyde + CoA + NAD+ <=> Propanoyl-CoA + CO2 + NADH + H+ (R00935, EC 1.2.1.27). Catalysed by malonate-semialdehyde dehydrogenase (acetylating) / methylmalonate-semialdehyde dehydrogenase: 112274147.
Succinate <=> Succinyl-CoA. GTP + Succinate + CoA <=> GDP + Orthophosphate + Succinyl-CoA (R00432, EC 6.2.1.4). Catalysed by succinyl-CoA synthetase alpha subunit: 112283413, 112287756, 112291887; succinyl-CoA synthetase beta subunit: 112273605.
2-Hydroxybutanoic acid <=> 2-Oxobutanoate. 2-Hydroxybutanoic acid + NAD+ <=> 2-Oxobutanoate + NADH + H+ (R01000, EC 1.1.1.27). Catalysed by L-lactate dehydrogenase: 112274255, 112275383, 112295180.

[Compounds on the reference map, across all species]
Acetyl-CoA; Succinate; Thiamin diphosphate; Malonyl-CoA; Succinyl-CoA; beta-Alanine; Propanoyl-CoA; 2-Oxobutanoate; Glycerone phosphate; Propanoate; (S)-Lactate; 3-Oxopropanoate; (S)-Lactaldehyde; Propanal; Acrylic acid; Methylglyoxal; Propane-1,2-diol; (S)-Methylmalonyl-CoA; Propynoate; Lactoyl-CoA; Propenoyl-CoA; 3-Hydroxypropanoate; (R)-Methylmalonyl-CoA; Methylmalonate; 2-Methylcitrate; beta-Alanyl-CoA; Propanoyl phosphate; (Z)-But-2-ene-1,2,3-tricarboxylate; (2S,3R)-3-Hydroxybutane-1,2,3-tricarboxylate; Hydroxyacetone; 3-Hydroxypropionyl-CoA; Propane-1-ol; Propionyladenylate; 2-Hydroxybutanoic acid; 3-Oxopropionyl-CoA; (S)-Methylmalonate semialdehyde; Enzyme N6-(lipoyl)lysine; Enzyme N6-(dihydrolipoyl)lysine; 2-(alpha-Hydroxypropyl)thiamine diphosphate; Enzyme N6-(S-propyldihydrolipoyl)lysine; 2-Methyl-trans-aconitate

The pathway described above: Propanoate metabolism - Physcomitrium patens (spreading earthmoss)
KEGG pathway ppp00640
Class: Metabolism > Carbohydrate metabolism

[Modules complete in this genome]
Malonate semialdehyde pathway, propanoyl-CoA => acetyl-CoA (M00013)

[Related pathways]
Glycolysis / Gluconeogenesis; Citrate cycle (TCA cycle); Glycine, serine and threonine metabolism; Cysteine and methionine metabolism; Valine, leucine and isoleucine degradation; beta-Alanine metabolism; Pyruvate metabolism; C5-Branched dibasic acid metabolism; Pantothenate and CoA biosynthesis
